# Nucleotide excision repair - Burkholderia latens
KEGG pathway blat03420
Organism: Burkholderia latens (Prokaryotes > Bacteria > Betaproteobacteria > Burkholderia)
Derived from the reference map by orthology, which does not show that the pathway is active here.
Class: Genetic Information Processing > Replication and repair

[Genes]
* WK25_09445: transcription-repair coupling factor [K03723; EC 5.6.2.4]
* WK25_13395: ABC-ATPase UvrA [K03701]
* WK25_18765: excinuclease ABC subunit A [K03701]
* WK25_10750: excinuclease ABC subunit B [K03702]
* WK25_05430: excinuclease ABC subunit C [K03703]
* WK25_07035: DNA helicase II [K03657; EC 5.6.2.4]
* WK25_21995: DNA polymerase I [K02335; EC 2.7.7.7]
* ligA (WK25_09755): aromatic ring-opening dioxygenase LigA [K01972; EC 6.5.1.2]
* WK25_24275: ATP-dependent DNA helicase [K10844; EC 5.6.2.3]
